Organism: Saccharum spontaneum
Source: MapMan bin assignment (PLAZA 5.0)

Genes assigned to this bin (4):
Sspon.02G0026110-2B Sspon.02G0026110-3C Sspon.02G0026110-1A Sspon.02G0026110-4D

MapMan bin: Coenzyme metabolism > pyridoxalphosphate biosynthesis > pyridoxal 5'-phosphate synthase complex > synthase component
Identifier: 7.7.1.1
Parent bin: Coenzyme metabolism > pyridoxalphosphate biosynthesis > pyridoxal 5'-phosphate synthase complex
